Siroheme biosynthesis in Breznakibacter xylanolyticus

Class: Porphyrin-containing compound metabolism. Proteins placed by automatic annotation (unreviewed entries).

Sub-pathway: sirohydrochlorin from precorrin-2
Step 1 of 1: precorrin-2 dehydrogenase (EC 1.3.1.76). Genes: LX69_03372 (A0A2W7NGX7)
  precorrin-2 + NAD(+) = sirohydrochlorin + NADH + 2 H(+) [RHEA:15613]
